# Ascorbate and aldarate metabolism - Erythrobacter litoralis DSM 8509
KEGG pathway elq00053
Organism: Erythrobacter litoralis DSM 8509 (Prokaryotes > Bacteria > Alphaproteobacteria > Erythrobacter)
The steps and any description are KEGG's general ones. This genome's genes are matched to them by orthology.
Class: Metabolism > Carbohydrate metabolism

## UDP-GlcA/GalA biosynthesis, UDP-Glc => UDP-GlcA => UDP-GalA (module M00999, complete in this genome)
1) UDP-glucose => UDP-glucuronate. UDP-glucose + H2O + 2 NAD+ <=> UDP-glucuronate + 2 NADH + 2 H+ (R00286, EC 1.1.1.22). Catalysed by UDPglucose 6-dehydrogenase: Ga0102493_11310.
2) UDP-glucuronate <=> UDP-D-galacturonate (R01385, EC 5.1.3.6). Catalysed by UDP-glucuronate 4-epimerase: Ga0102493_11992.

## Modules complete in this genome
* UDP-GlcA/GalA biosynthesis, UDP-Glc => UDP-GlcA => UDP-GalA (M00999)
